Fatty acid beta-oxidation in Staphylococcus saprophyticus subsp. saprophyticus ATCC 15305 = NCTC 7292

Class: Lipid metabolism. Proteins placed by automatic annotation (unreviewed entries).

Member: 3-hydroxyacyl-CoA dehydrogenase (EC 1.1.1.35). Genes: SSP2424 (Q49UK2)
  a (3S)-3-hydroxyacyl-CoA + NAD(+) = a 3-oxoacyl-CoA + NADH + H(+) [RHEA:22432]
